XMP biosynthesis via de novo pathway in Neorhizobium alkalisoli

Class: Purine metabolism. Proteins placed by automatic annotation (unreviewed entries).

Sub-pathway: XMP from IMP
Step 1 of 1: IMP dehydrogenase (EC 1.1.1.205). Genes: guaB (FHW37_1021003, A0A561R426)
  IMP + NAD(+) + H2O = XMP + NADH + H(+) [RHEA:11708]
